Organism: Bifidobacterium callitrichidarum. Proteins placed by automatic annotation (unreviewed entries).

Sub-pathway: glycine from L-serine
Step 1 of 1: glycine hydroxymethyltransferase (EC 2.1.2.1). Genes: glyA (DF196_07320, A0A2U2N898)
  (6R)-5,10-methylene-5,6,7,8-tetrahydrofolate + glycine + H2O = (6S)-5,6,7,8-tetrahydrofolate + L-serine [RHEA:15481]

Pathway: glycine biosynthesis (amino-acid biosynthesis) in Bifidobacterium callitrichidarum.
